# Protein biosynthesis > ribosome biogenesis > small ribosomal subunit (SSU) > SSU processome > pre-40S ribosomal subunit nuclear assembly > MPP10 module > assembly factor (Imp3)

Organism: Lonicera japonica
Source: MapMan bin assignment (PLAZA 5.0)

Genes assigned to this bin (2):
- Lju361C7T5
- Lju361A7T16

Identifier: 17.1.3.2.1.1.1
Parent bin: Protein biosynthesis > ribosome biogenesis > small ribosomal subunit (SSU) > SSU processome > pre-40S ribosomal subunit nuclear assembly > MPP10 module
